Organism: Glycine max
Source: MapMan bin assignment (MapMan store resource 533)

Genes assigned to this bin (9):
- LOC100804290 (alpha-galactosidase 1)
- LOC100804260 (alpha-galactosidase)
- LOC100789787 (alpha-galactosidase 1)
- LOC100815682 (alpha-galactosidase)
- LOC100815153 (alpha-galactosidase)
- LOC547845 (alpha galactosidase)
- LOC100784072 (alpha-galactosidase 3)
- LOC100812330 (alpha-galactosidase 1)
- LOC100797088 (alpha-galactosidase)

MapMan bin: Carbohydrate metabolism > oligosaccharide metabolism > alpha-galactosidase (AGAL)
Identifier: 3.4.6
Parent bin: Carbohydrate metabolism > oligosaccharide metabolism
